# Fructose and mannose metabolism - Terrisporobacter vanillatitrophus
KEGG pathway tvt00051
Organism: Terrisporobacter vanillatitrophus (Prokaryotes > Bacteria > Clostridia > Terrisporobacter)
Genes are placed on KEGG's reference pathway by orthology. The organism may not use every step.
Only part of this genome's gene assignments is listed here.
Class: Metabolism > Carbohydrate metabolism

Reactions:
D-Fructose 6-phosphate => D-Fructose 1,6-bisphosphate. ATP + D-Fructose 6-phosphate <=> ADP + D-Fructose 1,6-bisphosphate (R00756, EC 2.7.1.11). Catalysed by 6-phosphofructokinase 1: pfkA (TVTCOM_03140).
D-Fructose 1,6-bisphosphate => D-Fructose 6-phosphate. D-Fructose 1,6-bisphosphate + H2O <=> D-Fructose 6-phosphate + Orthophosphate (R00762, EC 3.1.3.11). Catalysed by fructose-1,6-bisphosphatase II: glpX (TVTCOM_02270); fructose-1,6-bisphosphatase III: fbp (TVTCOM_10970).
D-Fructose 1,6-bisphosphate <=> D-Glyceraldehyde 3-phosphate. D-Fructose 1,6-bisphosphate <=> Glycerone phosphate + D-Glyceraldehyde 3-phosphate (R01068, EC 4.1.2.13). Catalysed by fructose-bisphosphate aldolase, class II: ydjI (TVTCOM_06370), fba (TVTCOM_36850).
D-Glyceraldehyde 3-phosphate <=> Glycerone phosphate (R01015, EC 5.3.1.1). Catalysed by triosephosphate isomerase (TIM): tpiA (TVTCOM_04640).
D-Fructose 1-phosphate <=> Glycerone phosphate + D-Glyceraldehyde (R02568, EC 4.1.2.13). Catalysed by fructose-bisphosphate aldolase, class II: ydjI, fba.
D-Fructose 1-phosphate => D-Fructose 1,6-bisphosphate. ATP + D-Fructose 1-phosphate <=> ADP + D-Fructose 1,6-bisphosphate (R13203, EC 2.7.1.56). Catalysed by 1-phosphofructokinase: lacC_1 (TVTCOM_12760).
D-Fructose => D-Fructose 1-phosphate. Protein N(pi)-phospho-L-histidine + D-Fructose <=> Protein histidine + D-Fructose 1-phosphate (R03232, EC 2.7.1.202). Catalysed by fructose PTS system EIIBC or EIIC component: fruA (TVTCOM_12770).
D-Sorbitol <=> D-Fructose. D-Sorbitol + NAD+ <=> D-Fructose + NADH + H+ (R00875, EC 1.1.1.14). Catalysed by L-iditol 2-dehydrogenase: gatD (TVTCOM_31060).
alpha-D-Glucose <=> D-Fructose (R00878, EC 5.3.1.5). Catalysed by xylose isomerase: xylA_1 (TVTCOM_06350), xylA_2 (TVTCOM_32880).
D-Sorbitol => Sorbitol 6-phosphate. Protein N(pi)-phospho-L-histidine + D-Sorbitol <=> Protein histidine + Sorbitol 6-phosphate (R05820, EC 2.7.1.198). Catalysed by glucitol/sorbitol PTS system EIIA component: srlB (TVTCOM_30700); glucitol/sorbitol PTS system EIIB component: srlE (TVTCOM_30710); glucitol/sorbitol PTS system EIIC component: srlA (TVTCOM_30720).
D-Allose 6-phosphate <=> D-Allulose 6-phosphate (R09030, EC 5.3.1.6). Catalysed by ribose 5-phosphate isomerase B: ywlF (TVTCOM_02360).
